UDP-N-acetyl-alpha-D-glucosamine biosynthesis in Reinekea forsetii

Class: Nucleotide-sugar biosynthesis. Proteins placed by automatic annotation (unreviewed entries).

Sub-pathway: UDP-N-acetyl-alpha-D-glucosamine from N-acetyl-alpha-D-glucosamine 1-phosphate
Step 1 of 1: UDP-N-acetylglucosamine diphosphorylase (EC 2.7.7.23); glucosamine-1-phosphate N-acetyltransferase (EC 2.3.1.157). Genes: glmU (REIFOR_00271, A0A2K8KKD5)
  N-acetyl-alpha-D-glucosamine 1-phosphate + UTP + H(+) = UDP-N-acetyl-alpha-D-glucosamine + diphosphate [RHEA:13509]
  alpha-D-glucosamine 1-phosphate + acetyl-CoA = N-acetyl-alpha-D-glucosamine 1-phosphate + CoA + H(+) [RHEA:13725]
